MapMan bin: Protein homeostasis > ubiquitin-proteasome system > N-degron pathways > Arg/N-degron pathway > N-terminal modification > Nt-glutamine amidase (NTAQ)
Species: Lolium perenne
Database: MapMan bin assignment (PLAZA 5.0)
Identifier: 19.2.1.2.1.3
Parent bin: Protein homeostasis > ubiquitin-proteasome system > N-degron pathways > Arg/N-degron pathway > N-terminal modification

Genes assigned to this bin (1):
- V3.Lp_chr1_0G13326
